Organism: Homo sapiens

Predicted complexes listed under this subunit:
1. [this subunit], INSC, ZUP1, SCNM1 [hu.MAP3]
2. [this subunit], TCEAL1, ZUP1, KDM3A [hu.MAP]
3. [this subunit], TCEAL1, ZUP1, POGK, KDM3A [hu.MAP]
4. USP11, [this subunit], TCEAL1, ZUP1, SCNM1, SBNO2 [hu.MAP3]

Subunit: GPSM2